A KEGG organism pathway
Organism: Dietzia cinnamea (Prokaryotes > Bacteria > Actinomycetota > Dietzia)
The steps and any description are KEGG's general ones. This genome's genes are matched to them by orthology.
Only part of this genome's gene assignments is listed here.

[Genes]
* VYL96_12010: DNA-directed RNA polymerase subunit beta [K03043; EC 2.7.7.6]
* rpoZ (VYL96_08260): DNA-directed RNA polymerase subunit omega [K03060; EC 2.7.7.6]

The pathway described above: RNA polymerase - Dietzia cinnamea
KEGG pathway dcd03020
Class: Genetic Information Processing > Transcription
